# Cysteine and methionine metabolism - Bradyrhizobium sp. BTAi1
KEGG pathway bbt00270
Organism: Bradyrhizobium sp. BTAi1 (Prokaryotes > Bacteria > Alphaproteobacteria > Bradyrhizobium)
Derived from the reference map by orthology, which does not show that the pathway is active here.
Class: Metabolism > Amino acid metabolism

Cysteine and methionine are sulfur-containing amino acids. Cysteine is synthesized from serine through different pathways in different organism groups. In bacteria and plants, cysteine is converted from serine (via acetylserine) by transfer of hydrogen sulfide. In animals, methionine-derived homocysteine is used as sulfur source and its condensation product with serine (cystathionine) is converted to cysteine. Cysteine is metabolized to pyruvate in multiple routes. Methionine is an essential amino acid, which animals cannot synthesize. In bacteria and plants, methionine is synthesized from aspartate. S-Adenosylmethionine (SAM), synthesized from methionine and ATP, is a methyl group donor in many important transfer reactions including DNA methylation for regulation of gene expression. SAM may also be used to regenerate methionine in the methionine salvage pathway.

## Methionine degradation (module M00035, complete in this genome)
1. L-Methionine => S-Adenosyl-L-methionine. Orthophosphate + Diphosphate + S-Adenosyl-L-methionine <=> ATP + L-Methionine + H2O (R00177, EC 2.5.1.6). Catalysed by S-adenosylmethionine synthetase: metK (BBta_5699).
2. S-Adenosyl-L-methionine => S-Adenosyl-L-homocysteine. S-Adenosyl-L-methionine + DNA cytosine <=> S-Adenosyl-L-homocysteine + 5-Methylcytosine in DNA (R04858, EC 2.1.1.37). Catalysed by DNA (cytosine-5)-methyltransferase 1: BBta_1159.
3. S-Adenosyl-L-homocysteine => L-Homocysteine. S-Adenosyl-L-homocysteine + H2O <=> Adenosine + L-Homocysteine (R00192, EC 3.13.2.1). Catalysed by adenosylhomocysteinase: ahcY (BBta_5698).
4. L-Serine + L-Homocysteine => L-Cystathionine. L-Serine + L-Homocysteine <=> L-Cystathionine + H2O (R01290, EC 4.2.1.22). Catalysed by cystathionine beta-synthase: BBta_0633.

## Cysteine biosynthesis, serine => cysteine (module M00021, complete in this genome)
1. L-Serine <=> O-Acetyl-L-serine. L-Serine + Acetyl-CoA <=> O-Acetyl-L-serine + CoA (R00586, EC 2.3.1.30). Catalysed by serine O-acetyltransferase: BBta_5231, cysE (BBta_5874), BBta_1006, BBta_1008, BBta_2405, srpH (BBta_3294).
2. O-Acetyl-L-serine + Hydrogen sulfide => L-Cysteine. O-Acetyl-L-serine + Hydrogen sulfide <=> L-Cysteine + Acetate (R00897, EC 2.5.1.47). Catalysed by cysteine synthase: BBta_4022, cysB (BBta_3927), cysK (BBta_4360).

## Methionine salvage pathway (module M00034, partly present)
1. L-Methionine => S-Adenosyl-L-methionine. Reaction R00177 (metK), as in step 1 of module M00035.
2. S-Adenosyl-L-methionine => S-Adenosylmethioninamine. Reaction R00178. No gene is listed for this step.
3. S-Adenosylmethioninamine => 5'-Methylthioadenosine. S-Adenosylmethioninamine + Putrescine <=> 5'-Methylthioadenosine + Spermidine (R01920, EC 2.5.1.16). Catalysed by spermidine synthase: BBta_7524, BBta_1296.
4. 5'-Methylthioadenosine => 5-Methylthio-D-ribose. 5'-Methylthioadenosine + H2O <=> Adenine + 5-Methylthio-D-ribose (R01401, EC 3.2.2.9). Catalysed by adenosylhomocysteine nucleosidase: BBta_2970.
5. 5-Methylthio-D-ribose => S-Methyl-5-thio-D-ribose 1-phosphate. ATP + 5-Methylthio-D-ribose <=> ADP + S-Methyl-5-thio-D-ribose 1-phosphate (R04143, EC 2.7.1.100). Catalysed by 5-methylthioribose kinase: BBta_4543.
  Alternative to steps 4-5: 5'-Methylthioadenosine => S-Methyl-5-thio-D-ribose 1-phosphate. 5'-Methylthioadenosine + Orthophosphate <=> Adenine + S-Methyl-5-thio-D-ribose 1-phosphate (R01402, EC 2.4.2.28). Catalysed by 5'-methylthioadenosine phosphorylase: mtaP (BBta_0647); purine-nucleoside/S-methyl-5'-thioadenosine phosphorylase / adenosine deaminase: BBta_1763.
6. S-Methyl-5-thio-D-ribose 1-phosphate <=> S-Methyl-5-thio-D-ribulose 1-phosphate (R04420, EC 5.3.1.23). Catalysed by methylthioribose-1-phosphate isomerase: mtnA (BBta_0648).
7. S-Methyl-5-thio-D-ribulose 1-phosphate => 2,3-Diketo-5-methylthiopentyl-1-phosphate. S-Methyl-5-thio-D-ribulose 1-phosphate <=> 2,3-Diketo-5-methylthiopentyl-1-phosphate + H2O (R07392, EC 4.2.1.109). Catalysed by methylthioribulose-1-phosphate dehydratase: BBta_2510.
8. 2,3-Diketo-5-methylthiopentyl-1-phosphate => 2-Hydroxy-3-keto-5-methylthiopentenyl-1-phosphate. Reaction R07393. No gene is listed for this step.
9. 2-Hydroxy-3-keto-5-methylthiopentenyl-1-phosphate => 1,2-Dihydroxy-5-(methylthio)pent-1-en-3-one. Reaction R07394. No gene is listed for this step.
  Alternative to steps 8-9: 2,3-Diketo-5-methylthiopentyl-1-phosphate => 1,2-Dihydroxy-5-(methylthio)pent-1-en-3-one. 2,3-Diketo-5-methylthiopentyl-1-phosphate + H2O <=> 1,2-Dihydroxy-5-(methylthio)pent-1-en-3-one + Orthophosphate (R07395, EC 3.1.3.77). Catalysed by enolase-phosphatase E1: BBta_2512.
10. 1,2-Dihydroxy-5-(methylthio)pent-1-en-3-one => 4-Methylthio-2-oxobutanoic acid. 1,2-Dihydroxy-5-(methylthio)pent-1-en-3-one + Oxygen <=> 4-Methylthio-2-oxobutanoic acid + Formate (R07364, EC 1.13.11.54). Catalysed by 1,2-dihydroxy-3-keto-5-methylthiopentene dioxygenase: BBta_2511.
11. 4-Methylthio-2-oxobutanoic acid => L-Methionine. 4-Methylthio-2-oxobutanoic acid + L-Glutamate <=> L-Methionine + 2-Oxoglutarate (R07396, EC 2.6.1.57). Catalysed by aromatic-amino-acid transaminase: BBta_4224, tyrB (BBta_0622).

## Methionine biosynthesis, aspartate => homoserine => methionine (module M00017, partly present)
1. L-Aspartate => 4-Phospho-L-aspartate. ATP + L-Aspartate <=> ADP + 4-Phospho-L-aspartate (R00480, EC 2.7.2.4). Catalysed by aspartate kinase: lysC (BBta_7602).
2. 4-Phospho-L-aspartate => L-Aspartate 4-semialdehyde. L-Aspartate 4-semialdehyde + Orthophosphate + NADP+ <=> 4-Phospho-L-aspartate + NADPH + H+ (R02291, EC 1.2.1.11). Catalysed by aspartate-semialdehyde dehydrogenase: asd (BBta_4365), asd (BBta_0344).
3. L-Aspartate 4-semialdehyde <=> L-Homoserine. L-Homoserine + NAD+ <=> L-Aspartate 4-semialdehyde + NADH + H+ (R01773, EC 1.1.1.3). Catalysed by homoserine dehydrogenase: hom (BBta_3996). Alternatively: L-Homoserine + NADP+ <=> L-Aspartate 4-semialdehyde + NADPH + H+ (R01775, EC 1.1.1.3). Catalysed by homoserine dehydrogenase: hom.
4. L-Homoserine <=> O-Succinyl-L-homoserine. Succinyl-CoA + L-Homoserine <=> CoA + O-Succinyl-L-homoserine (R01777, EC 2.3.1.46). Catalysed by homoserine O-acetyltransferase/O-succinyltransferase: metX (BBta_1186), BBta_7515, BBta_6236.
5. O-Succinyl-L-homoserine => L-Cystathionine. Reaction R03260. No gene is listed for this step.
6. From the product of step 3: L-Homoserine => O-Phospho-L-homoserine. Reaction R01771. No gene is listed for this step.
7. O-Phospho-L-homoserine => L-Cystathionine. Reaction R13363. No gene is listed for this step.
8. L-Cystathionine => L-Homocysteine. L-Cystathionine + H2O <=> L-Homocysteine + Ammonia + Pyruvate (R01286, EC 4.4.1.13). Catalysed by cysteine-S-conjugate beta-lyase: metC (BBta_3922), BBta_3953, BBta_p0051.
9. L-Homocysteine => L-Methionine. 5-Methyltetrahydrofolate + L-Homocysteine <=> Tetrahydrofolate + L-Methionine (R00946, EC 2.1.1.13). Catalysed by 5-methyltetrahydrofolate--homocysteine methyltransferase: metH (BBta_7061). Alternatively: 5-Methyltetrahydropteroyltri-L-glutamate + L-Homocysteine <=> Tetrahydropteroyltri-L-glutamate + L-Methionine (R04405, EC 2.1.1.14). Catalysed by 5-methyltetrahydropteroyltriglutamate--homocysteine methyltransferase: BBta_5267, BBta_2188.

## Further reactions
  S-Adenosyl-L-homocysteine => S-Ribosyl-L-homocysteine. S-Adenosyl-L-homocysteine + H2O <=> S-Ribosyl-L-homocysteine + Adenine (R00194, EC 3.2.2.9). Catalysed by adenosylhomocysteine nucleosidase: BBta_2970.
  Methanethiol => L-Methionine. O-Acetyl-L-homoserine + Methanethiol <=> L-Methionine + Acetate (R00651, EC 2.5.1.49). Catalysed by O-acetylhomoserine (thiol)-lyase: oahs (BBta_2509), metC (BBta_3176), metC (BBta_4596).
  S-Adenosyl-L-methionine => N-Acyl-L-homoserine lactone + 5'-Methylthioadenosine. Acyl-[acyl-carrier protein] + S-Adenosyl-L-methionine <=> Acyl-carrier protein + 5'-Methylthioadenosine + N-Acyl-L-homoserine lactone (R08940, EC 2.3.1.184). Catalysed by acyl homoserine lactone synthase: BBta_5196; acyl homoserine lactone synthase: traI (BBta_p0259).
  1,2-Dihydroxy-5-(methylthio)pent-1-en-3-one => 3-(Methylthio)propanoate. 1,2-Dihydroxy-5-(methylthio)pent-1-en-3-one + Oxygen <=> 3-(Methylthio)propanoate + Formate + CO (R07363, EC 1.13.11.53). Catalysed by 1,2-dihydroxy-3-keto-5-methylthiopentene dioxygenase: BBta_2511.
  L-Homoserine => O-Acetyl-L-homoserine. Acetyl-CoA + L-Homoserine <=> CoA + O-Acetyl-L-homoserine (R01776, EC 2.3.1.31). Catalysed by homoserine O-acetyltransferase/O-succinyltransferase: metX, BBta_7515, BBta_6236.
  O-Acetyl-L-homoserine => L-Homocysteine. O-Acetyl-L-homoserine + Hydrogen sulfide <=> L-Homocysteine + Acetate (R01287, EC 2.5.1.49). Catalysed by O-acetylhomoserine (thiol)-lyase: oahs, metC.
  O-Acetyl-L-homoserine => L-Homocysteine. O-Acetyl-L-homoserine + Thiosulfate + Thioredoxin + H+ <=> L-Homocysteine + Sulfite + Thioredoxin disulfide + Acetate (R02026). Catalysed by O-acetylhomoserine (thiol)-lyase: oahs, metC.
  2-Oxobutanoate <=> (S)-2-Aminobutanoate. (S)-2-Aminobutanoate + 2-Oxoglutarate <=> 2-Oxobutanoate + L-Glutamate (R10991, EC 2.6.1.42). Catalysed by branched-chain amino acid aminotransferase: BBta_1739, BBta_0618.
  (S)-2-Aminobutanoate => gamma-L-Glutamyl-L-2-aminobutyrate. ATP + L-Glutamate + (S)-2-Aminobutanoate <=> ADP + Orthophosphate + gamma-L-Glutamyl-L-2-aminobutyrate (R10993, EC 6.3.2.2). Catalysed by glutamate---cysteine ligase: gshA (BBta_0820).
  gamma-L-Glutamyl-L-2-aminobutyrate => Ophthalmate. ATP + gamma-L-Glutamyl-L-2-aminobutyrate + Glycine <=> ADP + Orthophosphate + Ophthalmate (R10994, EC 6.3.2.3). Catalysed by glutathione synthase: gshB (BBta_0180).
  O-Succinyl-L-homoserine => L-Homocysteine. O-Succinyl-L-homoserine + Hydrogen sulfide <=> L-Homocysteine + Succinate (R01288, EC 2.5.1.-). Catalysed by O-succinylhomoserine sulfhydrylase: metZ (BBta_0768).
  L-Cysteine <=> Pyruvate. L-Cysteine + H2O <=> Hydrogen sulfide + Pyruvate + Ammonia (R00782, EC 4.4.1.13). Catalysed by cysteine-S-conjugate beta-lyase: metC, BBta_3953, BBta_p0051.
  3-Sulfino-L-alanine => 3-Sulfinylpyruvate. 3-Sulfino-L-alanine + 2-Oxoglutarate <=> 3-Sulfinylpyruvate + L-Glutamate (R02619, EC 2.6.1.1). Catalysed by aspartate aminotransferase: aatB (BBta_1248), aatA (BBta_1801).
  Mercaptopyruvate => Pyruvate. Mercaptopyruvate + Thioredoxin <=> Hydrogen sulfide + Pyruvate + Thioredoxin disulfide (R03105, EC 2.8.1.2). Catalysed by thiosulfate/3-mercaptopyruvate sulfurtransferase: sseA (BBta_6256), BBta_7251, BBta_5416, BBta_5914, BBta_7246, BBta_2500.
  L-Cysteine <=> Mercaptopyruvate. L-Cysteine + 2-Oxoglutarate <=> Mercaptopyruvate + Glutamate (R00896, EC 2.6.1.1). Catalysed by aspartate aminotransferase: aatB, aatA.
  L-Cysteate <=> 3-Sulfopyruvate. L-Cysteate + 2-Oxoglutarate <=> 3-Sulfopyruvate + L-Glutamate (R02433, EC 2.6.1.1). Catalysed by aspartate aminotransferase: aatB, aatA.
  L-Cystine => Thiocysteine. L-Cystine + H2O <=> Pyruvate + Ammonia + Thiocysteine (R02408, EC 4.4.1.13). Catalysed by cysteine-S-conjugate beta-lyase: metC, BBta_3953, BBta_p0051.
  L-Serine => Dehydroalanine. L-Serine <=> Dehydroalanine + H2O (R00590, EC 4.3.1.17). Catalysed by L-serine/L-threonine ammonia-lyase: BBta_7663.
  O-Phospho-L-serine <=> 3-Phosphonooxypyruvate. O-Phospho-L-serine + 2-Oxoglutarate <=> 3-Phosphonooxypyruvate + L-Glutamate (R04173, EC 2.6.1.52). Catalysed by phosphoserine aminotransferase: serC (BBta_1825).
  3-Phosphonooxypyruvate <=> 3-Phospho-D-glycerate. 3-Phospho-D-glycerate + NAD+ <=> 3-Phosphonooxypyruvate + NADH + H+ (R01513, EC 1.1.1.95). Catalysed by D-3-phosphoglycerate dehydrogenase / 2-oxoglutarate reductase: BBta_2880, BBta_3231, BBta_3129, serA (BBta_1826), serA (BBta_2073), BBta_4121.
  O-Phospho-L-serine => L-Cysteine. O-Phospho-L-serine + Hydrogen sulfide <=> L-Cysteine + Orthophosphate (R07274, EC 2.5.1.47). Catalysed by cysteine synthase: BBta_4022, cysB, cysK.
  1-Aminocyclopropane-1-carboxylate => 2-Oxobutanoate. 1-Aminocyclopropane-1-carboxylate + H2O <=> 2-Oxobutanoate + Ammonia (R00997, EC 3.5.99.7). Catalysed by 1-aminocyclopropane-1-carboxylate deaminase: BBta_4127.
  (2R)-3-Sulfolactate <=> 3-Sulfopyruvate. (2R)-3-Sulfolactate + NAD+ <=> 3-Sulfopyruvate + NADH + H+ (R07136, EC 1.1.1.37). Catalysed by malate dehydrogenase: mdh (BBta_0392).

## Modules complete in this genome
  Cysteine biosynthesis, serine => cysteine (M00021)
  Methionine degradation (M00035)
